L-valine degradation in Anser cygnoides

Class: Amino-acid degradation. Proteins placed by automatic annotation (unreviewed entries).

Member: 3-hydroxyisobutyrate dehydrogenase (EC 1.1.1.31). Genes: ENSACDG00005013669.1 (A0A8B9EAR0)
  3-hydroxy-2-methylpropanoate + NAD(+) = 2-methyl-3-oxopropanoate + NADH + H(+) [RHEA:17681]
Member: 3-hydroxyisobutyryl-CoA hydrolase (EC 3.1.2.4). Genes: ENSACDG00005013373.1 (A0A8B9E8I5)
  3-hydroxy-2-methylpropanoyl-CoA + H2O = 3-hydroxy-2-methylpropanoate + CoA + H(+) [RHEA:20888]
